Organism: Glycine max
Source: PlantRegMap
Method: promoter motif matches that lie in conserved elements or pass the FunTFBS conservation filter

Targets with a functional binding site (FunTFBS) (50):
Glyma.01G172100, Glyma.01G244000, Glyma.02G009800, Glyma.02G081800, Glyma.02G194400, Glyma.02G270600, Glyma.03G008100, Glyma.03G147900, Glyma.03G172600, Glyma.03G264100, Glyma.04G050400, Glyma.04G176400, Glyma.07G099800, Glyma.07G193800, Glyma.08G218100, Glyma.08G297400, Glyma.09G047800, Glyma.09G130900, Glyma.09G179100, Glyma.10G073500, Glyma.10G083100, Glyma.11G035000, Glyma.11G049100, Glyma.11G071100, Glyma.11G139500,
Glyma.12G063100, Glyma.12G117800, Glyma.12G176100, Glyma.13G104600, Glyma.13G326200, Glyma.13G331000, Glyma.13G338300, Glyma.13G343900, Glyma.13G365400, Glyma.14G066500, Glyma.14G105800, Glyma.15G001800, Glyma.15G030400, Glyma.15G113800, Glyma.15G155200, Glyma.15G177900, Glyma.16G167200, Glyma.16G212400, Glyma.17G057100, Glyma.17G168400, Glyma.17G196300, Glyma.19G005500, Glyma.19G158700, Glyma.19G263100, Glyma.20G188000

Targets with a motif in a conserved element (105):
Glyma.11G108200, Glyma.16G147800, Glyma.13G020300, Glyma.17G033000, Glyma.14G110700, Glyma.04G216100, Glyma.04G209800, Glyma.13G323800, Glyma.01G078700, Glyma.15G006700, Glyma.10G130800, Glyma.17G217000, Glyma.07G229700, Glyma.02G200800, Glyma.02G094500, Glyma.06G218800, Glyma.13G013700, Glyma.17G210200, Glyma.13G031600, Glyma.16G213300, Glyma.02G029400, Glyma.13G316300, Glyma.13G157400, Glyma.01G098200, Glyma.05G010200,
Glyma.18G011200, Glyma.13G052400, Glyma.11G060700, Glyma.18G106500, Glyma.10G213500, Glyma.15G014700, Glyma.17G097200, Glyma.16G196400, Glyma.01G245700, Glyma.08G064400, Glyma.16G206900, Glyma.U029600, Glyma.06G141800, Glyma.04G171100, Glyma.13G102000, Glyma.07G067700, Glyma.02G287300, Glyma.18G094500, Glyma.01G150500, Glyma.20G177600, Glyma.13G101800, Glyma.18G272100, Glyma.05G119700, Glyma.07G098400, Glyma.13G254800,
Glyma.04G214700, Glyma.14G027600, Glyma.04G229900, Glyma.05G127200, Glyma.07G087200, Glyma.17G052400, Glyma.08G044400, Glyma.08G309600, Glyma.07G103900, Glyma.18G180400, Glyma.14G040000, Glyma.08G012300, Glyma.03G082800, Glyma.17G118100, Glyma.07G218200, Glyma.01G174700, Glyma.18G166900, Glyma.12G235900, Glyma.17G009700, Glyma.20G163800, Glyma.14G134700, Glyma.09G224400, Glyma.17G229100, Glyma.11G063800, Glyma.12G189000,
Glyma.17G166200, Glyma.18G178000, Glyma.01G019300, Glyma.20G081500, Glyma.05G205400, Glyma.11G065500, Glyma.16G076700, Glyma.10G011000, Glyma.03G186400, Glyma.17G054300, Glyma.14G094400, Glyma.13G100600, Glyma.13G308000, Glyma.09G156200, Glyma.13G209100, Glyma.18G238200, Glyma.14G124400, Glyma.01G140100, Glyma.06G215200, Glyma.05G195000, Glyma.20G154500, Glyma.02G061300, Glyma.12G202600, Glyma.07G270800, Glyma.04G189500,
Glyma.02G216000, Glyma.13G103100, Glyma.14G153800, Glyma.08G358700, Glyma.13G309300

Regulon: Glyma.18G238600 targets
